# Mycolic acid biosynthesis - Flavobacterium davisii
KEGG pathway fdv00074
Organism: Flavobacterium davisii (Prokaryotes > Bacteria > Bacteroidota > Flavobacterium)
Derived from the reference map by orthology, which does not show that the pathway is active here.
Only part of this genome's gene assignments is listed here.
Class: Metabolism > Lipid metabolism

Reactions:
* Malonyl-CoA + Acyl-carrier protein => Malonyl-[acyl-carrier protein]. Malonyl-CoA + Acyl-carrier protein <=> CoA + Malonyl-[acyl-carrier protein] (R01626, EC 2.3.1.39). Catalysed by [acyl-carrier-protein] S-malonyltransferase: fabD (JJC05_11070).
